trans, trans-farnesyl diphosphate biosynthesis

Organism: Beta vulgaris subsp. vulgaris
Source: SugarbeetCyc enzyme list, placed on PMN pathways by enzyme name (computationally predicted pathway/genome database)

Reaction steps:
1. prenyl diphosphate <=> 3-methylbut-3-en-1-yl diphosphate (EC 5.3.3.2; IPPISOM-RXN)
   enzyme: isopentenyl-diphosphate Delta-isomerase, encoded by BV8_189340_KEYU, BV4_075310_EEDO
2. prenyl diphosphate + 3-methylbut-3-en-1-yl diphosphate => geranyl diphosphate + diphosphate (EC 2.5.1.1; GPPSYN-RXN)
   enzyme: geranyl diphosphate synthase, encoded by BV8_184270_WPFR, BV1_004830_JTMY, BV4_090750_QOOO
3. geranyl diphosphate + 3-methylbut-3-en-1-yl diphosphate => (2E,6E)-farnesyl diphosphate + diphosphate (EC 2.5.1.10; FPPSYN-RXN)
   enzyme: farnesyl diphosphate synthase, encoded by BV8_184270_WPFR, BV4_090750_QOOO
   follows step 1

Genes (5): BV8_189340_KEYU, BV4_075310_EEDO, BV8_184270_WPFR, BV1_004830_JTMY, BV4_090750_QOOO

Identifier: PWY-5123
Synonyms: FPP biosynthesis
Pathway class: All-Trans-Farnesyl-PP-Biosynthesis
Part of: superpathway of geranylgeranyldiphosphate biosynthesis I (via mevalonate); superpathway of geranylgeranyl diphosphate biosynthesis II (via MEP)
Linked pathways: prenyl diphosphate -> methylerythritol phosphate pathway I
Evidence in the reference record: experimental

Summary (from the reference record of this pathway):
General Information: Farnesyl pyrophosphate (FPP) is a crucial compound involved in the biosynthesis of a variety of terpenoids including sesquiterpenoids and sterols. Moreover, FPP is also used in posttranslational modifications of proteins (farnesylation) which is believed to act as a membrane attachment device. The biosynthesis of FPP is largely thought to occur in the cytosol where sesquiterpenoids and sterols are produced. This cytosolic FPP is synthesized from the condensation of DMAPP (dimethylallyl pyrophosphate) and two molecules of IPP (isopentenyl pyrophosphate) originating from the mevalonate pathway I [PMID 16179482, 11289612]. However, FPP is also found in other plant organelles (plastids and mitochondria [PMID 14630967, 16179482]) where IPP and DMAPP may also originate from the methylerythritol phosphate pathway I instead of the mevalonate pathway. The synthesis of FPP is the result of two head-to-tail condensation reactions: first GPP (geranyl pyrophosphate) is formed from the condensation of DMAPP and IPP; another IPP molecule is then added to form FPP.
